# Protein homeostasis > proteolysis > metallopeptidase activities > aminopeptidase activities > M18-class aspartyl aminopeptidase (DAP)

Organism: Chenopodium quinoa
Source: MapMan bin assignment (PLAZA 5.0)

Genes assigned to this bin (4):
- AUR62025913
- AUR62029642
- AUR62037671
- LOC110723257 (probable aspartyl aminopeptidase)

Identifier: 19.4.5.6.4
Parent bin: Protein homeostasis > proteolysis > metallopeptidase activities > aminopeptidase activities
